# Tyrosine metabolism - Celerinatantimonas diazotrophica
KEGG pathway cdiz00350
Organism: Celerinatantimonas diazotrophica (Prokaryotes > Bacteria > other Gammaproteobacteria > Celerinatantimonas)
The steps and any description are KEGG's general ones. This genome's genes are matched to them by orthology.
Class: Metabolism > Amino acid metabolism

Reactions
* L-Tyrosine <=> 3-(4-Hydroxyphenyl)pyruvate. L-Tyrosine + 2-Oxoglutarate <=> 3-(4-Hydroxyphenyl)pyruvate + L-Glutamate (R00734, EC 2.6.1.57, 2.6.1.9). Catalysed by histidinol-phosphate aminotransferase: hisC_1 (CEDIAZO_01925), hisC_4 (CEDIAZO_03325); aromatic-amino-acid transaminase: tyrB (CEDIAZO_01141), aspC (CEDIAZO_01948).
* Succinate semialdehyde => Succinate. Succinate semialdehyde + NAD+ + H2O <=> Succinate + NADH + H+ (R00713, EC 1.2.1.16). Catalysed by succinate-semialdehyde dehydrogenase / glutarate-semialdehyde dehydrogenase: gabD (CEDIAZO_00057), davD (CEDIAZO_00985), gabD1 (CEDIAZO_02847).
* Succinate semialdehyde => Succinate. Succinate semialdehyde + NADP+ + H2O <=> Succinate + NADPH + H+ (R00714, EC 1.2.1.16, 1.2.1.79). Catalysed by succinate-semialdehyde dehydrogenase / glutarate-semialdehyde dehydrogenase: gabD, davD, gabD1.
* 3,4-Dihydroxyphenylethyleneglycol <=> 3,4-Dihydroxymandelaldehyde. 3,4-Dihydroxyphenylethyleneglycol + NAD+ <=> 3,4-Dihydroxymandelaldehyde + NADH + H+ (R04880, EC 1.1.1.1). Catalysed by S-(hydroxymethyl)glutathione dehydrogenase / alcohol dehydrogenase: frmA (CEDIAZO_00739); acetaldehyde dehydrogenase / alcohol dehydrogenase: adhE (CEDIAZO_02335); alcohol dehydrogenase: adhB (CEDIAZO_00532).
